L-arginine biosynthesis in Neisseria zalophi

Class: Amino-acid biosynthesis. Proteins placed by automatic annotation (unreviewed entries).

Sub-pathway: N(2)-acetyl-L-ornithine from L-glutamate
Step 1 of 4: amino-acid N-acetyltransferase (EC 2.3.1.1). Genes: argA (D0T92_03260, A0A5J6PTM1)
  L-glutamate + acetyl-CoA = N-acetyl-L-glutamate + CoA + H(+) [RHEA:24292]
Step 1 of 4: amino-acid N-acetyltransferase (EC 2.3.1.1); glutamate N-acetyltransferase (EC 2.3.1.35). Genes: argJ (D0T92_10700, A0A5J6PW95)
  L-glutamate + acetyl-CoA = N-acetyl-L-glutamate + CoA + H(+) [RHEA:24292]
  N(2)-acetyl-L-ornithine + L-glutamate = N-acetyl-L-glutamate + L-ornithine [RHEA:15349]
Step 2 of 4: acetylglutamate kinase (EC 2.7.2.8). Genes: argB (D0T92_08810, A0A5J6PV76)
  N-acetyl-L-glutamate + ATP = N-acetyl-L-glutamyl 5-phosphate + ADP [RHEA:14629]
Step 3 of 4: N-acetyl-gamma-glutamyl-phosphate reductase (EC 1.2.1.38). Genes: argC (D0T92_11195, A0A5J6PXQ0)
  N-acetyl-L-glutamate 5-semialdehyde + phosphate + NADP(+) = N-acetyl-L-glutamyl 5-phosphate + NADPH + H(+) [RHEA:21588]
Step 4 of 4: acetylornithine transaminase (EC 2.6.1.11). Genes: astC (D0T92_07645, A0A5J6PZT8)
  N(2)-acetyl-L-ornithine + 2-oxoglutarate = N-acetyl-L-glutamate 5-semialdehyde + L-glutamate [RHEA:18049]

Sub-pathway: carbamoyl phosphate from bicarbonate
Step 1 of 1: carbamoyl-phosphate synthase (glutamine-hydrolyzing) (EC 6.3.5.5). Genes: carA (D0T92_01875, A0A5J6PRL9)
  hydrogencarbonate + L-glutamine + 2 ATP + H2O = carbamoyl phosphate + L-glutamate + 2 ADP + phosphate + 2 H(+) [RHEA:18633]
  L-glutamine + H2O = L-glutamate + NH4(+) [RHEA:15889]
Step 1 of 1: carbamoyl-phosphate synthase (glutamine-hydrolyzing) (EC 6.3.5.5); carbamoyl-phosphate synthase (ammonia) (EC 6.3.4.16). Genes: carB (D0T92_00590, A0A5J6PRH3)
  hydrogencarbonate + L-glutamine + 2 ATP + H2O = carbamoyl phosphate + L-glutamate + 2 ADP + phosphate + 2 H(+) [RHEA:18633]
  hydrogencarbonate + NH4(+) + 2 ATP = carbamoyl phosphate + 2 ADP + phosphate + 2 H(+) [RHEA:18029]

Sub-pathway: L-arginine from L-ornithine and carbamoyl phosphate
Step 1 of 3: ornithine carbamoyltransferase (EC 2.1.3.3). Genes: A0A1W6IYN5, argF (D0T92_03685, A0A5J6PXU2)
  carbamoyl phosphate + L-ornithine = L-citrulline + phosphate + H(+) [RHEA:19513]
Step 2 of 3: argininosuccinate synthase (EC 6.3.4.5). Genes: argG (D0T92_09560, A0A5J6Q0P1)
  L-citrulline + L-aspartate + ATP = 2-(N(omega)-L-arginino)succinate + AMP + diphosphate + H(+) [RHEA:10932]
Step 3 of 3: argininosuccinate lyase (EC 4.3.2.1). Genes: argH (D0T92_06530, A0A5J6PZC8)
  2-(N(omega)-L-arginino)succinate = fumarate + L-arginine [RHEA:24020]
